L-lysine degradation via saccharopine pathway in Fusarium duplospermum

Class: Amino-acid degradation. Proteins placed by automatic annotation (unreviewed entries).

Other members. Genes: CEP54_007335 (A0A428Q1W2), CEP54_004018 (A0A428QKJ1)
